Organism: Rattus norvegicus (translated from human by orthology)

Regulation collected from pathway and interaction resources:
1. Src (Proto-oncogene tyrosine-protein kinase Src) acts on [this gene product] [HINT, HPRD, PhosphoPoint; PMID 12145209, 17363140]
2. Signalling regulators without a cited paper, each activates [this gene product]: Rps6kb1 [Wang]
3. Binding partners, no direction known: A0A0G2JSI8 [BioGRID, HINT, NetPath; PMID 15743818, 18559499]; A0A0G2K8J9 [HuRI, IntAct; PMID 25416956, 32296183]; A0A8I5ZTU1 [HuRI, IntAct; PMID 25416956, 32296183]; A0A8I6APA0 [HINT, HPRD; PMID 12145209, 16538531, 17363140]; A6JNT8 [HINT, HPRD, InnateDB, SPIKE; PMID 12192000, 12368262, 16135788, 19164553, 32001526, 33961781, 35271311, 35477757, 36496390, 17145710]; A6KID6 [HINT, SPIKE; PMID 12192000, 35271311, 17145710]; Arid1a [HINT, SPIKE; PMID 11780067, 32001526, 33961781, 34591612, 35271311, 17145710]; Arid2 [HINT, HPRD, IntAct, SPIKE; PMID 15985610, 33961781, 35477757, 36496390, 17145710]; Cdr2 [HuRI, IntAct; PMID 25416956, 32296183]; Cep63 [HuRI, IntAct; PMID 21516116, 25416956]; Cep70 [HuRI, IntAct; PMID 25416956, 32296183]; Disc1 [HINT, SPIKE; PMID 14623284, 17043677, 17145710]; Esr1 [HINT, HPRD; PMID 12145209, 16538531, 17363140]; Esr2 [HPRD, SPIKE; PMID 12145209]; Hdac1 [HINT, SPIKE; PMID 12192000, 35271311, 17145710]; Krt31 [HuRI, IntAct; PMID 25416956, 32296183]; Krt33a [HuRI, IntAct; PMID 25416956, 32296183]; Krt40 [HuRI, IntAct; PMID 25416956, 32296183]; Ralbp1 [HuRI, IntAct; PMID 25416956, 32296183]; Rcor1 [HPRD, Lit-BM-17, SPIKE; PMID 12192000, 17145710]; Relb [CancerCellMap, HPRD, NetPath, SPIKE, Wang; PMID 14743216]; Smad1 [HPRD, SPIKE; PMID 15231748]; Smarca2 [HINT, InnateDB, Wang; PMID 16135788, 33961781, 35271311]; Smarcc1 [BioGRID, HINT; PMID 20829358, 16199878, 24421395, 33961781, 35271311]; [this gene product] [InnateDB, NetPath; PMID 16135788, 15743818]; Tfip11 [HuRI, IntAct; PMID 25416956, 31515488, 32296183]; Trim54 [HuRI, IntAct; PMID 25416956, 32296183]

Target: Smarce1
Identifier: A0A0G2K9C1